Selenocysteinyl-tRNA(Sec) biosynthesis in Candida viswanathii

Class: Aminoacyl-tRNA biosynthesis. Proteins placed by automatic annotation (unreviewed entries).

Other members. Genes: SES1_1 (Cantr_06515, A0A367XVL4), DIA4 (Cantr_06988, A0A367XVP5), SES1_0 (Cantr_01456, A0A367YJF7)
